One subsystem of AGORA2 Bacteroides nordii ERR2221135, a genome-scale metabolic model of Bacteroides nordii ERR2221135, version 2.01: 5 reactions and 4 genes.

1. L,L-diaminopimelate aminotransferase, EC 2.6.1.83
   LL-2,6-Diaminoheptanedioate + 2-Oxoglutarate ⇌ L-glutamate + H2O + H+ + 2,3,4,5-Tetrahydrodipicolinate  (cytosol)
   Genes: ERR2221135.contigs.RAST.CDS.357

2. diaminopimelate epimerase, EC 5.1.1.7
   LL-2,6-Diaminoheptanedioate ⇌ meso-2,6-Diaminoheptanedioate  (cytosol)
   Genes: ERR2221135.contigs.RAST.CDS.356

3. diaminopimelate decarboxylase, EC 4.1.1.20
   meso-2,6-Diaminoheptanedioate + H+ → CO2 + L-lysine  (cytosol)
   Genes: ERR2221135.contigs.RAST.CDS.3703

4. Lysine 2,3-aminomutase (EC 5.4.3.2)
   L-lysine ⇌ (3S)-3,6-Diaminohexanoate  (cytosol)
   Genes: ERR2221135.contigs.RAST.CDS.3627

5. L-2-Amino-6-oxopimelate conversion to 2,3,4,5-Tetrahydrodipicolinate (spontaneous)
   L-2-Amino-6-oxopimelate → H2O + H+ + 2,3,4,5-Tetrahydrodipicolinate  (cytosol)

Subsystem: Lysine metabolism